Selenocysteinyl-tRNA(Sec) biosynthesis in Lachnellula occidentalis

Class: Aminoacyl-tRNA biosynthesis. Proteins placed by automatic annotation (unreviewed entries).

Other members. Genes: DIA4 (LOCC1_G002390, A0A8H8S5I4), SES1 (LOCC1_G000298, A0A8H8S7F4)
